Type IVB secretion/DNA transfer system in Zobellia galactanivorans DsiJT

Genome GCF_000973105.1 (Bacteroidota); 1 of 7 orthologous groups present.

- DotG, Type IVB secretion/DNA transfer system protein DotG/IcmE, contains pentapeptide repeats (COG1357): ZOBGAL_RS09605 (WP_013993393.1, 191 aa)
Not found in this genome: DotC (COG6034), DotD (COG6035), DotE (COG6036), DotF (COG6037), DotH (COG6038), DotN (COG6039)
